L-isoleucine biosynthesis in Rubellimicrobium rubrum

Class: Amino-acid biosynthesis. Proteins placed by automatic annotation (unreviewed entries).

Sub-pathway: 2-oxobutanoate from pyruvate
Step 1 of 3: (R)-citramalate synthase (EC 2.3.3.21). Genes: FHG66_08130 (A0A5C4MWH0)
  pyruvate + acetyl-CoA + H2O = (3R)-citramalate + CoA + H(+) [RHEA:19045]

Sub-pathway: L-isoleucine from 2-oxobutanoate
Step 1 of 4: acetolactate synthase (EC 2.2.1.6). Genes: FHG66_00335 (A0A5C4N7F3), ilvN (FHG66_00340, A0A5C4N7X3)
  2 pyruvate + H(+) = (2S)-2-acetolactate + CO2 [RHEA:25249]
Step 2 of 4: ketol-acid reductoisomerase (NADP(+)) (EC 1.1.1.86); ketol-acid reductoisomerase [NAD(P)(+)] (EC 1.1.1.383). Genes: ilvC (FHG66_08800, A0A5C4MV62)
  (2R)-2,3-dihydroxy-3-methylbutanoate + NADP(+) = (2S)-2-acetolactate + NADPH + H(+) [RHEA:22068]
  (2R,3R)-2,3-dihydroxy-3-methylpentanoate + NADP(+) = (S)-2-ethyl-2-hydroxy-3-oxobutanoate + NADPH + H(+) [RHEA:13493]
Step 3 of 4: dihydroxy-acid dehydratase (EC 4.2.1.9). Genes: ilvD (FHG66_10040, A0A5C4MWS1), ilvD (FHG66_03940, A0A5C4N081)
  (2R)-2,3-dihydroxy-3-methylbutanoate = 3-methyl-2-oxobutanoate + H2O [RHEA:24809]
  (2R,3R)-2,3-dihydroxy-3-methylpentanoate = (S)-3-methyl-2-oxopentanoate + H2O [RHEA:27694]
Step 4 of 4: branched-chain-amino-acid transaminase (EC 2.6.1.42). Genes: ilvE (FHG66_13115, A0A5C4MSE6)
  L-valine + 2-oxoglutarate = 3-methyl-2-oxobutanoate + L-glutamate [RHEA:24813]
  L-leucine + 2-oxoglutarate = 4-methyl-2-oxopentanoate + L-glutamate [RHEA:18321]
  L-isoleucine + 2-oxoglutarate = (S)-3-methyl-2-oxopentanoate + L-glutamate [RHEA:24801]
